Putative Transporters in Mycobacterium heidelbergense DSM 44471
Subsystem of EMBL GEMs Mycobacterium heidelbergense DSM 44471, a genome-scale metabolic model of Mycobacterium heidelbergense DSM 44471. It holds 4 reactions.
The model file names no subsystems; reactions are grouped by the subsystem or pathway that their identifiers have in BiGG, VMH, KEGG or MetaCyc, so a group may be only a fragment of its pathway.

reaction | equation | compartment | EC | gene rule | PMID
Cyanate transport via proton symport | Cyanate [extracellular space] + H+ [extracellular space] => Cyanate [cytosol] + H+ [cytosol] | several | - | - | -
D-galactarte transport via proton symport, reversible | D-Galactarate [extracellular space] + H+ [extracellular space] <=> D-Galactarate [cytosol] + H+ [cytosol] | several | - | - | -
3-hydroxycinnamic acid transport via proton symport, reversible | 3-hydroxycinnamic acid [extracellular space] + H+ [extracellular space] <=> 3-hydroxycinnamic acid [cytosol] + H+ [cytosol] | several | - | - | -
3-(3-hydroxyphenyl)propionate transport via proton symport, reversible | 3-(3-hydroxy-phenyl)propionate [extracellular space] + H+ [extracellular space] <=> 3-(3-hydroxy-phenyl)propionate [cytosol] + H+ [cytosol] | several | - | - | -